Organism: Actinomarinicola tropica. Proteins placed by automatic annotation (unreviewed entries).

Sub-pathway: AMP from IMP
Step 1 of 2: adenylosuccinate synthase (EC 6.3.4.4). Genes: purA (GH723_17620, A0A5Q2RRJ4)
  IMP + L-aspartate + GTP = N(6)-(1,2-dicarboxyethyl)-AMP + GDP + phosphate + 2 H(+) [RHEA:15753]
Step 2 of 2: adenylosuccinate lyase (EC 4.3.2.2). Genes: GH723_17605 (A0A5Q2RMR0)
  N(6)-(1,2-dicarboxyethyl)-AMP = fumarate + AMP [RHEA:16853]
  (2S)-2-[5-amino-1-(5-phospho-beta-D-ribosyl)imidazole-4-carboxamido]succinate = 5-amino-1-(5-phospho-beta-D-ribosyl)imidazole-4-carboxamide + fumarate [RHEA:23920]

Pathway: AMP biosynthesis via de novo pathway (purine metabolism) in Actinomarinicola tropica.
